N-acetylmuramate degradation in Salimicrobium jeotgali

Class: Amino-sugar metabolism. Proteins placed by automatic annotation (unreviewed entries).

Member: N-acetylmuramic acid 6-phosphate etherase (EC 4.2.1.126). Genes: murQ (MJ3_09218, K2GLK8), murQ (MJ3_05373, K2GNR6)
  N-acetyl-D-muramate 6-phosphate + H2O = N-acetyl-D-glucosamine 6-phosphate + (R)-lactate [RHEA:26410]
